Tyrosine, Tryptophan, and Phenylalanine Metabolism in Patulibacter americanus DSM 16676
Subsystem of EMBL GEMs Patulibacter americanus DSM 16676, a genome-scale metabolic model of Patulibacter americanus DSM 16676. It holds 20 reactions and 23 genes.
The model file names no subsystems; reactions are grouped by the subsystem or pathway that their identifiers have in BiGG, VMH, KEGG or MetaCyc, so a group may be only a fragment of its pathway.

- D-Erythrose 4-phosphate + H2O + Phosphoenolpyruvate -> 2-Dehydro-3-deoxy-D-arabino-heptonate 7-phosphate + Phosphate in the cytosol. 3-deoxy-D-arabino-heptulosonate 7-phosphate synthetase (EC 2.5.1.54), encoded by WP_022928375.1 or WP_022929299.1.
- 2-Dehydro-3-deoxy-D-arabino-heptonate 7-phosphate -> 3-Dehydroquinate + Phosphate in the cytosol. 3-dehydroquinate synthase (EC 4.2.3.4), encoded by WP_022928646.1.
- 3-Dehydroquinate -> 3-Dehydroshikimate + H2O in the cytosol. 3-dehydroquinate dehydratase, irreversible (EC 4.2.1.10), encoded by WP_022928647.1 or WP_022929547.1.
- 3-Dehydroshikimate + H+ + NADPH <-> NADP+ + Shikimate in the cytosol. Shikimate dehydrogenase (EC 1.1.1.282), encoded by WP_022927529.1 or WP_084629888.1.
- ATP + Shikimate -> ADP + H+ + Shikimate 5-phosphate in the cytosol. Shikimate kinase (EC 2.7.1.71), no gene assigned.
- Phosphoenolpyruvate + Shikimate 5-phosphate <-> 5-O-(1-Carboxyvinyl)-3-phosphoshikimate + Phosphate in the cytosol. 3-phosphoshikimate 1-carboxyvinyltransferase (EC 2.5.1.19), encoded by WP_022928376.1.
- 5-O-(1-Carboxyvinyl)-3-phosphoshikimate -> Chorismate + Phosphate in the cytosol. Chorismate synthase (EC 4.2.3.5), encoded by WP_022928645.1.
- Chorismate + L-Glutamine -> Anthranilate + L-Glutamate + H+ + Pyruvate in the cytosol. Anthranilate synthase (EC 4.1.3.27), encoded by WP_022927840.1 or WP_022929145.1 or (WP_022927839.1 and WP_022927840.1).
- Anthranilate + 5-Phospho-alpha-D-ribose 1-diphosphate -> Diphosphate + N-(5-Phospho-D-ribosyl)anthranilate in the cytosol. Anthranilate phosphoribosyltransferase (EC 2.4.2.18), encoded by WP_022927840.1 or WP_022927841.1.
- N-(5-Phospho-D-ribosyl)anthranilate -> 1-(2-Carboxyphenylamino)-1-deoxy-D-ribulose 5-phosphate in the cytosol. Phosphoribosylanthranilate isomerase (irreversible) (EC 5.3.1.24), encoded by WP_084629559.1.
- 1-(2-Carboxyphenylamino)-1-deoxy-D-ribulose 5-phosphate + H+ -> C'-(3-Indolyl)-glycerol 3-phosphate + CO2 + H2O in the cytosol. Indole-3-glycerol-phosphate synthase (EC 4.1.1.48), encoded by WP_022927842.1.
- C'-(3-Indolyl)-glycerol 3-phosphate + L-Serine -> Glyceraldehyde 3-phosphate + H2O + L-Tryptophan in the cytosol. Tryptophan synthase (indoleglycerol phosphate) (EC 4.2.1.20), encoded by WP_022927845.1 and WP_022927846.1.
- C'-(3-Indolyl)-glycerol 3-phosphate -> Glyceraldehyde 3-phosphate + Indole in the cytosol. Tryptophan synthase (indoleglycerol phosphate) (EC 4.2.1.20), encoded by WP_022927846.1.
- Indole + L-Serine -> H2O + L-Tryptophan in the cytosol. Tryptophan synthase (indole) (EC 4.2.1.20), encoded by WP_022927845.1.
- 2-Oxoglutarate + L-Phenylalanine <-> L-Glutamate + Phenylpyruvate in the cytosol. Phenylalanine transaminase (EC 2.6.1.9), encoded by WP_022928574.1 or WP_022930123.1 or WP_022930516.1 or WP_028721573.1.
- 2-Oxoglutarate + L-Tyrosine <-> 3-(4-Hydroxyphenyl)pyruvate + L-Glutamate in the cytosol. Tyrosine transaminase (EC 2.6.1.1, 2.6.1.5, 2.6.1.57), encoded by WP_022930516.1.
- CoA + Phenylpyruvate + Ferredoxin (oxidized form 4:2) <-> CO2 + H+ + Phenylacetyl-CoA + Ferredoxin (reduced form 4:2) in the cytosol. Indolepyruvate ferredoxin oxidoreductase (phenylpyvurate), no gene assigned.
- Chorismate -> Prephenate in the cytosol. Chorismate mutase (EC 5.4.99.5), encoded by WP_022928369.1 or WP_022928375.1.
- NAD+ + Prephenate -> 3-(4-Hydroxyphenyl)pyruvate + CO2 + NADH in the cytosol. Prephenate dehydrogenase (EC 1.3.1.12), encoded by WP_022928376.1.
- H+ + Prephenate -> CO2 + H2O + Phenylpyruvate in the cytosol. Prephenate dehydratase (EC 4.2.1.91), encoded by WP_022929994.1.